A KEGG organism pathway
Organism: Candidatus Electrothrix laxa (Prokaryotes > Bacteria > Thermodesulfobacteriota > Electrothrix)
Derived from the reference map by orthology, which does not show that the pathway is active here.
Only part of this genome's gene assignments is listed here.

[Reactions]
L-Tyrosine => Iminoglycine. L-Tyrosine + S-Adenosyl-L-methionine + Reduced acceptor <=> Iminoglycine + 4-Cresol + 5'-Deoxyadenosine + L-Methionine + Acceptor (R10246, EC 4.1.99.19). Catalysed by 2-iminoacetate synthase: thiH (KKHLCK_01135).
Aminoimidazole ribotide => 4-Amino-2-methyl-5-(phosphooxymethyl)pyrimidine. Aminoimidazole ribotide + S-Adenosyl-L-methionine <=> 4-Amino-2-methyl-5-(phosphooxymethyl)pyrimidine + 5'-Deoxyadenosine + L-Methionine + Formate + CO (R03472, EC 4.1.99.17). Catalysed by phosphomethylpyrimidine synthase: thiC (KKHLCK_01100).
Thiamin monophosphate => Thiamine. Thiamin monophosphate + H2O <=> Thiamine + Orthophosphate (R02135, EC 3.1.3.1, 3.1.3.100). Catalysed by alkaline phosphatase: KKHLCK_02630; ribosome biogenesis GTPase / thiamine phosphate phosphatase: rsgA (KKHLCK_12425).
Thiamin diphosphate => Thiamin monophosphate. Thiamin diphosphate + H2O <=> Thiamin monophosphate + Orthophosphate (R00615, EC 3.6.1.-). Catalysed by ribosome biogenesis GTPase / thiamine phosphate phosphatase: rsgA.
D-Glyceraldehyde 3-phosphate + Pyruvate => 1-Deoxy-D-xylulose 5-phosphate. Pyruvate + D-Glyceraldehyde 3-phosphate <=> 1-Deoxy-D-xylulose 5-phosphate + CO2 (R05636, EC 2.2.1.7). Catalysed by 1-deoxy-D-xylulose-5-phosphate synthase: dxs (KKHLCK_15075).
[Enzyme]-cysteine + L-Cysteine => [Enzyme]-S-sulfanylcysteine. [Enzyme]-cysteine + L-Cysteine <=> [Enzyme]-S-sulfanylcysteine + L-Alanine (R07460, EC 2.8.1.7). Catalysed by cysteine desulfurase: nifS (KKHLCK_01190).

Name of this pathway: Thiamine metabolism - Candidatus Electrothrix laxa
KEGG pathway elax00730
Class: Metabolism > Metabolism of cofactors and vitamins
